Ribosome - Trichomycterus rosablanca
KEGG pathway trn03010
Organism: Trichomycterus rosablanca (Eukaryotes > Animals > Fishes > Siluriformes)
The steps and any description are KEGG's general ones. This genome's genes are matched to them by orthology.
Class: Genetic Information Processing > Translation

## Genes
- 134307917: 28S ribosomal RNA [K01982]
- 134306229: 5.8S ribosomal RNA [K01986]
- 134306449: 5.8S ribosomal RNA [K01986]
- 134307059: 5.8S ribosomal RNA [K01986]
- 134307462: 5.8S ribosomal RNA [K01986]
- 134307472: 5.8S ribosomal RNA [K01986]
- 134307474: 5.8S ribosomal RNA [K01986]
- 134307787: 5.8S ribosomal RNA [K01986]
- 134307903: 5.8S ribosomal RNA [K01986]
- 134307915: 5.8S ribosomal RNA [K01986]
- 134307931: 5.8S ribosomal RNA [K01986]
- mrpl1 (134335440): large subunit ribosomal protein L1 [K02863]
- mrpl10 (134321912): large subunit ribosomal protein L10 [K02864]
- rpl10a (134318166): large subunit ribosomal protein L10Ae [K02865]
- rpl10 (134333273): large subunit ribosomal protein L10e [K02866]
- mrpl11 (134318846): large subunit ribosomal protein L11 [K02867]
- rpl11 (134331775): large subunit ribosomal protein L11e [K02868]
- rpl12 (134302998): large subunit ribosomal protein L12e [K02870]
- rpl13a (134325631): large subunit ribosomal protein L13Ae [K02872]
- rpl13 (134331371): large subunit ribosomal protein L13e [K02873]
- mrpl14 (134314955): large subunit ribosomal protein L14 [K02874]
- rpl14 (134335820): large subunit ribosomal protein L14e [K02875]
- mrpl15 (134311477): large subunit ribosomal protein L15 [K02876]
- rpl15 (134329214): large subunit ribosomal protein L15e [K02877]
- mrpl16 (134328664): large subunit ribosomal protein L16 [K02878]
- mrpl17 (134301118): large subunit ribosomal protein L17 [K02879]
- mrpl18 (134318923): large subunit ribosomal protein L18 [K02881]
- rpl18a (134322207): large subunit ribosomal protein L18Ae [K02882]
- rpl18 (134310803): large subunit ribosomal protein L18e [K02883]
- rpl19 (134321496): large subunit ribosomal protein L19e [K02885]
- mrpl2 (134314291): large subunit ribosomal protein L2 [K02886]
- mrpl20 (134301666): large subunit ribosomal protein L20 [K02887]
- mrpl21 (134331346): large subunit ribosomal protein L21 [K02888]
- rpl21 (134300968): large subunit ribosomal protein L21e [K02889]
- mrpl22 (134330533): large subunit ribosomal protein L22 [K02890]
- rpl22l1 (134301018): large subunit ribosomal protein L22e [K02891]
- rpl22 (134301549): large subunit ribosomal protein L22e [K02891]
- 134333197: large subunit ribosomal protein L22e [K02891]
- mrpl23 (134320095): large subunit ribosomal protein L23 [K02892]
- rpl23a (134330255): large subunit ribosomal protein L23Ae [K02893]
- rpl23 (134300266): large subunit ribosomal protein L23e [K02894]
- mrpl24 (134327958): large subunit ribosomal protein L24 [K02895]
- rsl24d1 (134311393): large subunit ribosomal protein L24e [K02896]
- 134321351: large subunit ribosomal protein L24e [K02896]
- rpl24 (134329619): large subunit ribosomal protein L24e [K02896]
- rpl26 (134309244): large subunit ribosomal protein L26e [K02898]
- mrpl27 (134321777): large subunit ribosomal protein L27 [K02899]
- rpl27a (134319237): large subunit ribosomal protein L27Ae [K02900]
- rpl27 (134300267): large subunit ribosomal protein L27e [K02901]
- mrpl28 (134334535): large subunit ribosomal protein L28 [K02902]
- rpl28 (134330203): large subunit ribosomal protein L28e [K02903]
- rpl29 (134301618): large subunit ribosomal protein L29e [K02905]
- mrpl3 (134305869): large subunit ribosomal protein L3 [K02906]
- mrpl30 (134324124): large subunit ribosomal protein L30 [K02907]
- rpl30 (134309142): large subunit ribosomal protein L30e [K02908]
- rpl31 (134324108): large subunit ribosomal protein L31e [K02910]
- mrpl32 (134301185): large subunit ribosomal protein L32 [K02911]
- rpl32 (134301563): large subunit ribosomal protein L32e [K02912]
- mrpl33 (134324886): large subunit ribosomal protein L33 [K02913]
- mrpl34 (134302703): large subunit ribosomal protein L34 [K02914]
- rpl34 (134312285): large subunit ribosomal protein L34e [K02915]
- mrpl35 (134325673): large subunit ribosomal protein L35 [K02916]
- rpl35a (134323009): large subunit ribosomal protein L35Ae [K02917]
- rpl35 (134330228): large subunit ribosomal protein L35e [K02918]
- mrpl36 (134304054): large subunit ribosomal protein L36 [K02919]
- rpl36 (134331925): large subunit ribosomal protein L36e [K02920]
- rpl37a (134331608): large subunit ribosomal protein L37Ae [K02921]
- rpl37 (134330770): large subunit ribosomal protein L37e [K02922]
- rpl38 (134321126): large subunit ribosomal protein L38e [K02923]
- rpl39 (134318886): large subunit ribosomal protein L39e [K02924]
- 134300249: large ribosomal subunit protein uL3 [K02925]
- uba52 (134302597): ubiquitin-large subunit ribosomal protein L40e [K02927]
- rpl36a (134303054): large subunit ribosomal protein L44e [K02929]
- rpl4 (134322798): large subunit ribosomal protein L4e [K02930]
- rpl6 (134318105): large subunit ribosomal protein L6e [K02934]
- mrpl12 (134309202): large subunit ribosomal protein L7/L12 [K02935]
- rpl7a (134303544): large subunit ribosomal protein L7Ae [K02936]
- rpl7 (134302718): large subunit ribosomal protein L7e [K02937]
- rpl8 (134323997): large subunit ribosomal protein L8e [K02938]
- mrpl9 (134303631): large subunit ribosomal protein L9 [K02939]
- rpl9 (134326429): large subunit ribosomal protein L9e [K02940]
- rplp0 (134303110): large subunit ribosomal protein LP0 [K02941]
- rplp1 (134333122): large subunit ribosomal protein LP1 [K02942]
- rplp2a (134316262): large subunit ribosomal protein LP2 [K02943]
- rplp2b (134331272): large subunit ribosomal protein LP2 [K02943]
- rps10 (134316331): small subunit ribosomal protein S10e [K02947]
- mrps11 (134331515): small subunit ribosomal protein S11 [K02948]
- rps11 (134336344): small subunit ribosomal protein S11e [K02949]
- mrps12 (134330600): small subunit ribosomal protein S12 [K02950]
- rps12 (134333363): small subunit ribosomal protein S12e [K02951]
- rps13 (134331145): small subunit ribosomal protein S13e [K02953]
- mrps14 (134311372): small subunit ribosomal protein S14 [K02954]
- rps14 (134330718): small subunit ribosomal protein S14e [K02955]
- mrps15 (134310551): small subunit ribosomal protein S15 [K02956]
- rps15a (134335901): small subunit ribosomal protein S15Ae [K02957]
- rps15 (134331619): small subunit ribosomal protein S15e [K02958]
- mrps16 (134301846): small subunit ribosomal protein S16 [K02959]
- rps16 (134316762): small subunit ribosomal protein S16e [K02960]
- mrps17 (134330688): small subunit ribosomal protein S17 [K02961]
- zgc:114188 (134321233): small subunit ribosomal protein S17e [K02962]
- mrps18a (134313455): small subunit ribosomal protein S18 [K02963]
- mrps18c (134330648): small subunit ribosomal protein S18 [K02963]
- rps18 (134335155): small subunit ribosomal protein S18e [K02964]
- rps19 (134310989): small subunit ribosomal protein S19e [K02966]
- mrps2 (134330339): small subunit ribosomal protein S2 [K02967]
- rps20 (134311479): small subunit ribosomal protein S20e [K02969]
- mrps21 (134304920): small subunit ribosomal protein S21 [K02970]
- rps21 (134333109): small subunit ribosomal protein S21e [K02971]
- rps23 (134301821): small subunit ribosomal protein S23e [K02973]
- rps24 (134315168): small subunit ribosomal protein S24e [K02974]
- rps26l (134316261): small subunit ribosomal protein S26e [K02976]
- rps26 (134333635): small subunit ribosomal protein S26e [K02976]
- rps27a (134326505): ubiquitin-small subunit ribosomal protein S27Ae [K02977]
- rps27.2 (134309740): small subunit ribosomal protein S27e [K02978]
- rps27l (134320666): small subunit ribosomal protein S27e [K02978]
- rps27.1 (134330105): small subunit ribosomal protein S27e [K02978]
- rps28 (134302601): small subunit ribosomal protein S28e [K02979]
- rps29 (134320716): small subunit ribosomal protein S29e [K02980]
- rps2 (134300132): small subunit ribosomal protein S2e [K02981]
- faua (134320087): small subunit ribosomal protein S30e [K02983]
- rps3a (134326102): small subunit ribosomal protein S3Ae [K02984]
- rps3 (134323560): small subunit ribosomal protein S3e [K02985]
- rps4x (134312372): small subunit ribosomal protein S4e [K02987]
- mrps5 (134325059): small subunit ribosomal protein S5 [K02988]
- rps5 (134335233): small subunit ribosomal protein S5e [K02989]
- mrps6 (134314432): small subunit ribosomal protein S6 [K02990]
- rps6 (134326519): small subunit ribosomal protein S6e [K02991]
- mrps7 (134334486): small subunit ribosomal protein S7 [K02992]
- rps7 (134320733): small subunit ribosomal protein S7e [K02993]
- rps8a (134334451): small subunit ribosomal protein S8e [K02995]
- mrps9 (134316453): small subunit ribosomal protein S9 [K02996]
- 134317279: small subunit ribosomal protein S9 [K02996]
- rps9 (134310870): small subunit ribosomal protein S9e [K02997]
- rpsa (134316837): small subunit ribosomal protein SAe [K02998]
- rack1 (134319404): guanine nucleotide-binding protein subunit beta-2-like 1 protein [K14753]
- 134330254: guanine nucleotide-binding protein subunit beta-2-like 1 protein [K14753]
- mrpl58 (134321734): peptidyl-tRNA hydrolase ICT1 (large subunit ribosomal protein L58) [K15033; EC 3.1.1.29]
- aurkaip1 (134333616): aurora kinase A-interacting protein (small subunit ribosomal protein S38) [K16830]
- mrps22 (134302621): small subunit ribosomal protein S22 [K17401]
- mrps23 (134334073): small subunit ribosomal protein S23 [K17402]
- mrps24 (134332628): small subunit ribosomal protein S24 [K17403]
- mrps25 (134317815): small subunit ribosomal protein S25 [K17404]
- mrps26 (134314497): small subunit ribosomal protein S26 [K17405]
- mrps27 (134317567): small subunit ribosomal protein S27 [K17406]
- mrps28 (134334745): small subunit ribosomal protein S28 [K17407]
- dap3 (134310201): small subunit ribosomal protein S29 [K17408]
- mrps30 (134335304): small subunit ribosomal protein S30 [K17409]
- mrps31 (134303212): small subunit ribosomal protein S31 [K17410]
- mrps33 (134324257): small subunit ribosomal protein S33 [K17411]
- mrps34 (134336216): small subunit ribosomal protein S34 [K17412]
- mrps35 (134321453): small subunit ribosomal protein S35 [K17413]
- kgd4 (134317773): small subunit ribosomal protein S36 [K17414]
- mrpl37 (134302520): large subunit ribosomal protein L37 [K17418]
- mrpl38 (134321798): large subunit ribosomal protein L38 [K17419]
- mrpl39 (134328638): large subunit ribosomal protein L39 [K17420]
- mrpl41 (134335323): large subunit ribosomal protein L41 [K17422]
- mrpl42 (134312630): large subunit ribosomal protein L42 [K17423]
- mrpl43 (134321886): large subunit ribosomal protein L43 [K17424]
- mrpl44 (134334349): large subunit ribosomal protein L44 [K17425; EC 3.1.26.-]
- mrpl46 (134331428): large subunit ribosomal protein L46 [K17427]
- mrpl47 (134316196): large subunit ribosomal protein L47 [K17428]
- mrpl48 (134332514): large subunit ribosomal protein L48 [K17429]
- mrpl49 (134332604): large subunit ribosomal protein L49 [K17430]
- mrpl51 (134310880): large subunit ribosomal protein L51 [K17432]
- mrpl52 (134311691): large subunit ribosomal protein L52 [K17433]
- mrpl54 (134331633): large subunit ribosomal protein L54 [K17435]
- mrpl55 (134317699): large subunit ribosomal protein L55 [K17436]
- ptcd3 (134319144): pentatricopeptide repeat domain-containing protein 3 (small subunit ribosomal protein S39) [K17659]
